Purine nucleoside salvage in Modestobacter italicus

Class: Purine metabolism. Proteins placed by automatic annotation (unreviewed entries).

Member: purine-nucleoside phosphorylase (EC 2.4.2.1). Genes: punA (MODMU_4785, I4F3F3)
  a purine 2'-deoxy-D-ribonucleoside + phosphate = a purine nucleobase + 2-deoxy-alpha-D-ribose 1-phosphate [RHEA:36431]
